EMBL GEMs Lysinibacillus manganicus DSM 26584: genome-scale metabolic model of Lysinibacillus manganicus DSM 26584
Built automatically with CarveMe from the RefSeq genome (Machado et al. 2018, PMID 30192979).

The model has 1539 reactions, 1098 metabolites and 777 genes. Metabolites by compartment: cytosol 757, periplasm 175, extracellular space 166.
The model file names no subsystems; reactions are grouped by the subsystem or pathway that their identifiers have in BiGG, VMH, KEGG or MetaCyc, so a group may be only a fragment of its pathway.

Subsystems (reactions, genes):
- Exchange and demand reactions: 167, 0
- Transport, Inner Membrane: 120, 45
- Cell Envelope Biosynthesis: 116, 42
- Glycerophospholipid metabolism: 105, 13
- Nucleotide Salvage Pathway: 96, 61
- Cofactor and Prosthetic Group Biosynthesis: 92, 89
- Transport: 91, 93
- Alternate Carbon Metabolism: 67, 63
- Transport, Outer Membrane Porin: 64, 1
- Membrane Lipid Metabolism: 44, 22
- Transport, extracellular: 42, 32
- Inorganic Ion Transport and Metabolism: 26, 8
- Arginine and proline metabolism: 22, 23
- Amino acids and related molecules: 22, 19
- Methionine Metabolism: 20, 12
- Valine, leucine, and isoleucine metabolism: 19, 15
- Tyrosine, Tryptophan, and Phenylalanine Metabolism: 19, 24
- Murein Recycling: 18, 12
- Purine and Pyrimidine Biosynthesis: 18, 24
- Reactions with no subsystem: 18, 16
- Glycolysis / Gluconeogenesis: 17, 20
- Oxidative Phosphorylation: 15, 15
- Transport, Outer Membrane: 13, 1
- Nucleotides and nucleic acids: 13, 8
- Cysteine Metabolism: 13, 13
- Threonine and Lysine Metabolism: 13, 20
- Citric Acid Cycle: 12, 16
- Murein Biosynthesis: 12, 5
- Glycine and Serine Metabolism: 10, 11
- Carbohydrates and related molecules: 9, 7
- Folate Metabolism: 9, 7
- Membrane Metabolism: 9, 1
- Aromatic Compounds Degradation, B Ketoadipate pathway: 8, 2
- Histidine metabolism: 8, 8
- 4 hydroxyphenylacetate catabolism: 7, 6
- Pyruvate metabolism: 7, 6
- Alanine and Aspartate Metabolism: 7, 9
- Valine, leucine and isoleucine degradation: 7, 9
- Anaplerotic Reactions: 7, 7
- Lipids: 6, 7
- Nucleotide Metabolism: 6, 5
- Amino Acid Metabolism: 6, 4
- Nitrogen metabolism: 6, 4
- Pentose phosphate pathway: 6, 5
- Aromatic Compounds Degradation, Toluene Pathway: 5, 5
- Glutamate metabolism: 5, 7
- TCA cycle: 4, 4
- Sulfur metabolism: 4, 1
- Purine metabolism: 4, 4
- Methylglyoxal Metabolism: 4, 7
- Pyrimidine metabolism: 4, 4
- Fatty Acid Metabolism: 4, 0
- NAD Metabolism: 4, 2
- Tyrosine metabolism: 3, 3
- Fatty Acid Degradation: 3, 7
- Butanoate metabolism: 3, 2
- Membrane bioenergetics: 3, 7
- Fatty acid activation: 3, 3
- Galactose metabolism: 3, 0
- Putative Transporters: 3, 1
- Glyoxylate and dicarboxylate metabolism: 3, 4
- Glyoxylate Metabolism: 3, 2
- Glycolysis: 2, 1
- Vitamins and Cofactor Biosynthesis: 2, 2
- Glycerolipid metabolism: 2, 3
- ATP-driven transport: 2, 8
- Folate biosynthesis: 2, 2
- Riboflavin metabolism: 2, 3
- Polyprenyl Metabolism: 2, 1
- Fructose and mannose metabolism: 2, 3
- Phosphate and sulfur: 2, 0
- Glucan Metabolism: 2, 2
- Central Metabolism: 2, 5
- Biomass and maintenance functions: 2, 3
- Gluconeogenesis: 2, 1
- Respiration: 2, 2
- Ubiquinone and other terpenoid-quinone biosynthesis: 1, 1
- Benzoate degradation: 1, 2
- Urea cycle and metabolism of amino groups: 1, 1
- Alternate Carbon, Butanediol Metabolism: 1, 3
- Nucleotides: 1, 1
- Purine metabolism (De novo): 1, 2
- Stickland Reaction: 1, 1
- Redox Metabolism: 1, 1
- Phenylalanine, tyrosine and tryptophan biosynthesis: 1, 2
- Starch and sucrose metabolism: 1, 2
- Cellulose Metabolism: 1, 0
- Fatty acid synthesis: 1, 0
- Energy Metabolism: 1, 0
- Respiratory chain: 1, 0
- Glycine, serine and threonine metabolism: 1, 2
- One carbon pool by folate: 1, 2
- Glutathione metabolism: 1, 1
- Terpenoid backbone biosynthesis: 1, 1
- Channel-type facilitator: 1, 6
- Laminarine Metabolism: 1, 2
- 1 2 Propanediol Catabolism: 1, 0
- Nicotinate and nicotinamide metabolism: 1, 1
- Propanoate metabolism: 1, 3
- Calvin cycle/Pentose phosphate pathway: 1, 1
- Carbon fixation: 1, 0
- Secondary transporters: 1, 0
- Alanine, aspartate and glutamate metabolism: 1, 1
- Oxidoreduction of electron transfer metabolites: 1, 1
- SUCC transport: 1, 1
- Cofactor and Prosthetic Group Metabolism: 1, 5
- Glycine, serine, alanine, and threonine metabolism: 1, 1
- Tryptophan metabolism: 1, 3
- Aminosugar metabolism: 1, 2
- UREA CYCLE: 1, 7

Biomass reaction Biomass reaction: 0.000215957 10-Formyltetrahydrofolate + 0.497466 L-Alanine + 0.000215957 S-Adenosyl-L-methionine + 0.286451 L-Arginine + 0.233442 L-Asparagine + 0.233442 L-Aspartate + 52.4155 ATP + 0.00504062 Calcium + 0.00504062 Chloride + 0.000557809 Coenzyme A + 9.68419e-05 Co2+ + 0.129292 CTP + 0.000686609 Cu2+ + 0.0886878 L-Cysteine + 0.0253397 DATP + 0.0261638 DCTP + 0.0261638 DGTP + 0.0253397 DTTP + 0.000215957 Flavin adenine dinucleotide oxidized + 0.00650293 Fe2+ + 0.00756142 Fe3+ + 0.254849 L-Glutamine + 0.254849 L-Glutamate + 0.59329 Glycine + 0.208303 GTP + 47.0666 H2O + 0.0917461 L-Histidine + 0.281354 L-Isoleucine + 0.189029 Potassium + 0.436303 L-Leucine + 0.332324 L-Lysine + 0.148832 L-Methionine + 0.00840103 Magnesium + 0.000215957 5,10-Methylenetetrahydrofolate + 0.000669178 Mn2+ + 9.68419e-05 Menaquinol 8 + 0.00177318 Nicotinamide adenine dinucleotide + 0.000432883 Nicotinamide adenine dinucleotide phosphate + 0.179414 L-Phenylalanine + 0.214074 L-Proline + 0.000215957 Pyridoxal 5'-phosphate + 0.000215957 Riboflavin + 0.208977 L-Serine + 0.004201 Sulfate + 0.000215957 5,6,7,8-Tetrahydrofolate + 0.000215957 Thiamine diphosphate + 0.245675 L-Threonine + 0.0550478 L-Tryptophan + 0.133541 L-Tyrosine + 0.0968419 Undecaprenyl-diphospho-N-acetylmuramoyl-(N-acetylglucosamine)-L-ala-D-glu-meso-2,6-diaminopimeloyl-D-ala-D-ala + 0.139553 UTP + 0.409798 L-Valine + 0.000330231 Zinc => 52.2462 ADP + 52.2462 H+ + 52.242 Phosphate + 0.749462 Diphosphate